Pathway: Lysine degradation - Candidatus Brocadia sp. Ega_18-Q3-R5-49_MAXAC.112v2
KEGG pathway broc00310
Organism: Candidatus Brocadia sp. Ega_18-Q3-R5-49_MAXAC.112v2 (Prokaryotes > Bacteria > Planctomycetota > Brocadia)
Genes are placed on KEGG's reference pathway by orthology. The organism may not use every step.
Class: Metabolism > Amino acid metabolism

Reactions:
(S)-2-Hydroxyglutarate => 2-Oxoglutarate. (S)-2-Hydroxyglutarate + Quinone <=> 2-Oxoglutarate + Hydroquinone (R12217, EC 1.1.5.13). Catalysed by (S)-2-hydroxyglutarate dehydrogenase: lhgO (IPI25_05450).
Enzyme N6-(dihydrolipoyl)lysine => Enzyme N6-(lipoyl)lysine. Enzyme N6-(dihydrolipoyl)lysine + NAD+ <=> Enzyme N6-(lipoyl)lysine + NADH + H+ (R07618, EC 1.8.1.4). Catalysed by dihydrolipoyl dehydrogenase: IPI25_05765.
